Pathway: Two-component system - Pseudoxanthomonas sp. SE1
KEGG pathway psse02020
Organism: Pseudoxanthomonas sp. SE1 (Prokaryotes > Bacteria > other Gammaproteobacteria > Pseudoxanthomonas)
Derived from the reference map by orthology, which does not show that the pathway is active here.
Only part of this genome's gene assignments is listed here.
Class: Environmental Information Processing > Signal transduction

Interactions and regulation (reference wiring, genes placed by orthology)
- Orthophosphate is linked to phoR (relation type not given).
- phoR activates phoB by phosphorylation.
- phoB induces expression of OY559_13855 [ALP].
- Magnesium cation is linked to OY559_03030 [phoQ] (relation type not given).
- Polymyxin B is linked to OY559_03030 [phoQ] (relation type not given).
- Potassium cation is linked to OY559_00485 [envZ] (relation type not given).
- creC activates creB by phosphorylation.
- Copper is linked to OY559_10070 [cusS] (relation type not given).
- L-Noradrenaline/L-Adrenaline activates OY559_17755 [qseC].
- Potassium cation activates OY559_02925 [kdpD].
- Nitrogen is linked to OY559_00725 [glnL] (relation type not given).
- OY559_00725 [glnL] activates ntrC by phosphorylation.
- ntrC induces expression of glnA/OY559_06245 [glnA]/OY559_06255 [glnA].
- OY559_15760 [pilS] activates OY559_04425 [rpoN] by phosphorylation.
- L-Noradrenaline/L-Adrenaline is linked to OY559_17755 [qseC] (relation type not given).
- OY559_11380 [cheA]/OY559_11415 [cheA] activates OY559_11490 [cheB] by phosphorylation.
- cis-11-Methyl-2-dodecenoic acid/12-Methyltetradecanoic acid is linked to OY559_09395 [rpfC] (relation type not given).

Genes
- ccoN (OY559_17900): (GenBank) cytochrome-c oxidase, cbb3-type subunit I [K00404; EC 7.1.1.9]
- ccoO (OY559_17905): cytochrome c oxidase cbb3-type subunit II [K00405]
- ccoP (OY559_17915): cytochrome c oxidase cbb3-type subunit III [K00406]
- OY559_17910: cytochrome c oxidase cbb3-type subunit IV [K00407]
- petA (OY559_04905): (GenBank) ubiquinol-cytochrome c reductase iron-sulfur subunit [K00411; EC 7.1.1.8]
- cydX (OY559_17885): (GenBank) cytochrome bd-I oxidase subunit CydX [K00424; EC 7.1.1.7]
- OY559_17895: cytochrome ubiquinol oxidase subunit I [K00425; EC 7.1.1.7]
- cydB (OY559_17890): (GenBank) cytochrome d ubiquinol oxidase subunit II [K00426; EC 7.1.1.7]
- OY559_11480: chemotaxis protein CheR [K00575; EC 2.1.1.80]
- OY559_00745: acetyl-CoA C-acetyltransferase [K00626; EC 2.3.1.9]
- OY559_08375: thiolase family protein [K00626; EC 2.3.1.9]
- glnD (OY559_05650): (GenBank) [protein-PII] uridylyltransferase [K00990; EC 2.7.7.59]
- OY559_13855: alkaline phosphatase [K01077; EC 3.1.3.1]
- OY559_15055: alkaline phosphatase D family protein [K01113; EC 3.1.3.1]
- OY559_04005: serine hydrolase [K01467; EC 3.5.2.6]
- kdpA (OY559_02905): potassium-transporting ATPase potassium-binding subunit [K01546]
- kdpB (OY559_02910): (GenBank) potassium-transporting ATPase subunit KdpB [K01547; EC 7.2.2.6]
- kdpC (OY559_02915): potassium-transporting ATPase KdpC subunit [K01548]
- OY559_02855: CoA ester lyase [K01644; EC 4.1.3.34]
- glnA (OY559_00705): (GenBank) type I glutamate--ammonia ligase [K01915; EC 6.3.1.2]
- OY559_06245: glutamine synthetase family protein [K01915; EC 6.3.1.2]
- OY559_06255: glutamine synthetase family protein [K01915; EC 6.3.1.2]
- OY559_17225: polysaccharide biosynthesis/export family protein [K01991]
- pstS (OY559_05780): phosphate transport system substrate-binding protein [K02040]
- pstS (OY559_05785): phosphate transport system substrate-binding protein [K02040]
- OY559_01080: COX15/CtaA family protein [K02259; EC 1.17.99.9]
- dnaA (OY559_00005): chromosomal replication initiator protein [K02313]
- flgM (OY559_11525): negative regulator of flagellin synthesis FlgM [K02398]
- OY559_11180: flagellin [K02406]
- OY559_11185: flagellin [K02406]
- pilH (OY559_08845): twitching motility two-component system response regulator PilH [K02658]
- OY559_15760: ATP-binding protein [K02668; EC 2.7.13.3]
- OY559_04425: RNA polymerase factor sigma-54 [K03092]
- OY559_11380: chemotaxis protein CheA [K03407; EC 2.7.13.3]
- OY559_11415: chemotaxis protein CheA [K03407; EC 2.7.13.3]
- OY559_11490: chemotaxis response regulator protein-glutamate methylesterase [K03412; EC 3.1.1.61, 3.5.1.44]
- csrA (OY559_13285): carbon storage regulator [K03563]
- OY559_07515: DegQ family serine endoprotease [K04771; EC 3.4.21.107]
- OY559_15415: chemotaxis protein CheW [K06598]
- msrP (OY559_11090): methionine sulfoxide reductase catalytic subunit [K07147; EC 1.8.-.-]
- OY559_10240: FecR domain-containing protein [K07165]
- OY559_06070: D-alanyl-D-alanine carboxypeptidase family protein [K07260; EC 3.4.17.14]
- phoR (OY559_06465): (GenBank) phosphate regulon sensor histidine kinase PhoR [K07636; EC 2.7.13.3]
- OY559_03030: sensor histidine kinase [K07637; EC 2.7.13.3]
- OY559_00485: ATP-binding protein [K07638; EC 2.7.13.3]
- creC (OY559_06365): (GenBank) two-component system sensor histidine kinase CreC [K07641; EC 2.7.13.3]
- OY559_10070: Cu(+)/Ag(+) sensor histidine kinase [K07644; EC 2.7.13.3]
- OY559_17755: ATP-binding protein [K07645; EC 2.7.13.3]
- OY559_02925: sensor histidine kinase KdpD [K07646; EC 2.7.13.3]
- phoB (OY559_06470): two-component system, OmpR family, phosphate regulon response regulator PhoB [K07657]
- creB (OY559_06360): two-component system, OmpR family, catabolic regulation response regulator CreB [K07663]
- OY559_01585: two-component system, LytTR family, response regulator LytT [K07705]
- OY559_16945: two-component system, LytTR family, response regulator LytT [K07705]
- OY559_00725: ATP-binding protein [K07708; EC 2.7.13.3]
- ntrC (OY559_00730): two-component system, NtrC family, nitrogen regulation response regulator GlnG [K07712]
- OY559_17075: sensor histidine kinase [K07778; EC 2.7.13.3]
- OY559_00865: M15 family metallopeptidase [K08641; EC 3.4.13.22]
- OY559_19710: ATP-binding cassette domain-containing protein [K09697; EC 7.2.2.4]
- OY559_09395: ATP-binding protein [K10715; EC 2.7.13.3]
- crp (OY559_03395): CRP/FNR family transcriptional regulator, cyclic AMP receptor protein [K10914]
- OY559_01475: dicarboxylate/amino acid:cation symporter [K11103]
- OY559_07700: ATP-binding protein [K15011; EC 2.7.13.3]
- OY559_17275: polysaccharide biosynthesis tyrosine autokinase [K16692; EC 2.7.10.3]
- msrQ (OY559_11095): methionine sulfoxide reductase heme-binding subunit [K17247]
- OY559_11955: low molecular weight phosphotyrosine protein phosphatase [K25307; EC 3.1.3.48]
- OY559_17285: hypothetical protein [K25307; EC 3.1.3.48]
